Organism: Corallococcus aberystwythensis. Proteins placed by automatic annotation (unreviewed entries).

Sub-pathway: FAD from FMN
Step 1 of 1: FAD synthase (EC 2.7.7.2); riboflavin kinase (EC 2.7.1.26). Genes: D7W81_07430 (A0A3A8QUI3)
  FMN + ATP + H(+) = FAD + diphosphate [RHEA:17237]
  riboflavin + ATP = FMN + ADP + H(+) [RHEA:14357]

Pathway: FAD biosynthesis (cofactor biosynthesis) in Corallococcus aberystwythensis.
